Cellular respiration > oxidative phosphorylation > NADH dehydrogenase complex > non-core modules > component NduFS6
Phyllostachys edulis, MapMan bin assignment (PLAZA 5.0)

Identifier: 2.4.1.4.5
Parent bin: Cellular respiration > oxidative phosphorylation > NADH dehydrogenase complex > non-core modules

Genes assigned to this bin (1):
- PH02Gene29427
